# Protein export - Kocuria sp. KD4
KEGG pathway kod03060
Organism: Kocuria sp. KD4 (Prokaryotes > Bacteria > Actinomycetota > Kocuria)
The steps and any description are KEGG's general ones. This genome's genes are matched to them by orthology.
Class: Genetic Information Processing > Folding, sorting and degradation

Genes
secY (HBK84_03460): preprotein translocase subunit SecY [K03076]
secE (HBK84_03190): preprotein translocase subunit SecE [K03073]
secG (HBK84_06390): preprotein translocase subunit SecG [K03075]
secD (HBK84_07150): protein translocase subunit SecD [K03072]
secF (HBK84_07145): protein translocase subunit SecF [K03074]
HBK84_07155: preprotein translocase subunit YajC [K03210]
yidC (HBK84_12585): membrane protein insertase YidC [K03217]
secA (HBK84_04680): preprotein translocase subunit SecA [K03070; EC 7.4.2.8]
ffh (HBK84_05490): signal recognition particle protein [K03106; EC 3.6.5.4]
ffs (HBK84_01525): signal recognition particle sRNA small type [K01983]
ftsY (HBK84_05475): signal recognition particle-docking protein FtsY [K03110]
tatA (HBK84_07240): Sec-independent protein translocase subunit TatA [K03116]
HBK84_04440: Sec-independent protein translocase TatB [K03117]
tatC (HBK84_07235): twin-arginine translocase subunit TatC [K03118]
lepB (HBK84_05530): signal peptidase I [K03100; EC 3.4.21.89]
lepB (HBK84_05535): signal peptidase I [K03100; EC 3.4.21.89]
lspA (HBK84_07795): signal peptidase II [K03101; EC 3.4.23.36]
